starch degradation II

Organism: Thellungiella parvula
Source: TparvulaCyc enzyme list, placed on PMN pathways by enzyme name (computationally predicted pathway/genome database)

Identifier: PWY-6724
Synonyms: starch mobilization in chloroplast stroma; transitory starch degradation in chloroplast stroma; starch degradation in chloroplast stroma
Pathway class: Starch Degradation
Linked pathways: starch -> starch biosynthesis; D-GLUCOSE -> to cytosol -> sucrose biosynthesis I (from photosynthesis)
Evidence in the reference record: computational, experimental
References: PMID 12508068, 10907795, 15286293, 20443193, 11468361, 9750347, 9761796, 11359613, 12508060, 10652124, 20192737, 17631522, 20018599, 19141707

Summary (from the reference record of this pathway):
General Background Plants accumulate and mobilize starch in both photosynthetic tissue (leaves) and non-photosynthetic storage tissues (such as tuber and seed endosperm). In leaves, starch is synthesized during the light period and is degraded during the dark period. In storage tissues, starch is degraded during tuber sprouting and seed germinating. Except for seed endosperm where starch degradation occurs in an acellular tissue, starch degradation generally occurs in the plastids (chloroplast of leaves and amyloplast of tubers) where starch accumulates. Isoforms of the starch degradation enzymes are also found and in many cases abundant in extra-plastidic subcellular locations in leaves and tubers. Their physiological functions are not well understood [PMID 20192737]. About This Pathway In leaves, starch biosynthesis leads to the formation of granules in the chloroplast stroma during the light period and the granules are degraded during the dark period. The starch granules have very complex structures. Starch is composed of two different polyglucan chains, amylopectins and α-amyloses. The amylopectin chains form double helices that are tightly packed in layers of crystalline lamellae. Starch degradation must proceed from the outside of these granules and requires the disruption of the tight association between amylopectin chains [PMID 20192737]. Recent work has helped to reveal multiple enzymes that are involved in making the exterior polyglucan chains on the starch polymers more accessible to hydrolytic degradation. Notably, in Arabidopsis two enzymes, glucan, water dikinase (GWD) [PMID 16914145, 17666166] and phosphoglucan, water dikinase (PWD) [PMID 15686522, 15618411] sequentially catalyze the addition of phosphate to the C6 and then the C3 residues of glucosyl residues in the amylopectin chains to move them from an insoluble to a soluble state [PMID 19325165, 20192737]. The SEX4 glucan phosphatase can help to make these soluble chains better substrates for the hydrolytic activity of β-amylases by removing the phosphates residues [PMID 20192737]. β-amylases such as BAM3 remove maltose units from the α-1,4-linked unbranched chains of the amylopectin. Maltose is then transported out of the chloroplast for inclusion in various cytosolic sugar metabolism pathways. As BAM3 and other chloroplastic β-amylases release maltose from the exposed chains, they eventually encounter branch points introduced by α-1,6-linked glucosyl residues. Glucoses linked in this manner are not substrates for β-amylases so these enzymes cannot act on the exposed chains again until a debranching enzyme, such as isoamylase 3 (ISA3) removes the α-1,6 linkages. Chloroplastic β-amylases can then continue to release maltose units for export. Malto-oligosaccharide chains containing fewer than four glucosyl residues can be acted on by DPE1 or other chloroplastic disproportionating enzymes to release glucose. This glucose is also be transported to the cytosol for use in sugar metabolism [PMID 20192737]. Though it is not depicted in this pathway, Chloroplastic β-amylases enzymes also likey act on any α-1,4-linked-malto-oligosaccharide chains that are free in the stroma that contain at least four glucose residues [PMID 20192737]. In some species, including Chlamydomonas reinhardtii [PMID 17018036]and Oryza sativa (rice) [PMID 18621947], the malto-oligosaccharides may also be broken down to α-D-glucose 1-phosphate by malto-oligosaccharide phosphorylase enzymes (see reaction). Although a chloroplastic enzyme with this activity can be found in Arabidopsis (PHS1), there is no evidence that it actually participates in starch degradation in that species [PMID 15173560]. In general, the potential in planta role of these enzymes in starch degradation remains a matter of on-going debate and investigation [PMID 20192737].

Reaction steps:
1. starch + n ATP + n H2O => a 6-phosphogluco-amylopectin + n AMP + n phosphate (EC 2.7.9.4; RXN-12203)
   no enzyme is linked to this step in the database
2. a 6-phosphogluco-amylopectin + n ATP + n H2O => a 6-phosphogluco-3-phosphogluco-amylopectin + n AMP + n phosphate (EC 2.7.9.5; RXN-12204)
   enzyme: 6-phosphoglucan starch, water dikinase, encoded by TP2G21450
3. a 6-phosphogluco-3-phosphogluco-amylopectin + n H2O => an exposed unphosphorylated, unbranched malto-oligosaccharide tail on amylopectin + n phosphate (EC 3.1.3; RXN-12277)
   enzyme: 6-phosophogluco-3-phosphogluco-starch phosphatase, encoded by TP5G10090, TP3G00560
4. a 6-phosphogluco-amylopectin + n H2O => an exposed unphosphorylated, unbranched malto-oligosaccharide tail on amylopectin + n phosphate (EC 3.1.3; RXN-12276)
   enzyme: 6-phosophogluco-starch phosphatase, encoded by TP5G10090, TP3G00560
   follows step 1
5. an exposed unphosphorylated, unbranched malto-oligosaccharide tail on amylopectin + n H2O => maltose + an exposed unphosphorylated, (α-1,6)-branched malto-oligosaccharide tail on amylopectin (EC 3.2.1.2; RXN-12279)
   no enzyme is linked to this step in the database
   follows step 3
6. an exposed unphosphorylated, (α-1,6)-branched malto-oligosaccharide tail on amylopectin + n H2O => amylopectin + n linear malto-oligosaccharide (EC 3.2.1.68; RXN-12280)
   no enzyme is linked to this step in the database
   follows step 7
7. a linear malto-oligosaccharide + H2O => a linear malto-oligosaccharide + maltose (EC 3.2.1.2; RXN-12384)
   no enzyme is linked to this step in the database
8. a glucan + maltotriose <=> a glucan + D-glucopyranose (EC 2.4.1.25; RXN-12391)
   no enzyme is linked to this step in the database
9. an exposed unphosphorylated, unbranched malto-oligosaccharide tail on amylopectin + n H2O => amylopectin + maltose (EC 3.2.1.2; RXN-12278)
   no enzyme is linked to this step in the database
   follows step 3, 4

Genes (3): TP2G21450, TP5G10090, TP3G00560
